Pentose phosphate pathway in Streptomyces parvulus
Subsystem of KBase model GCF_001660045.1, a genome-scale metabolic model of Streptomyces parvulus. It holds 16 reactions and 24 genes.
The model file names no subsystems; reactions are grouped by the subsystem or pathway that their identifiers have in BiGG, VMH, KEGG or MetaCyc, so a group may be only a fragment of its pathway.

- GLCN → H2O + 2-keto-3-deoxygluconate in the cytosol. D-gluconate hydro-lyase (2-dehydro-3-deoxy-D-gluconate-forming) (EC 4.2.1.140, 4.2.1.39), encoded by dgoD and Spa2297_RS10105. KEGG R01538.
- ATP + 2-keto-3-deoxygluconate ⇌ ADP + H+ + 2-Keto-3-deoxy-6-phosphogluconate in the cytosol. ATP:2-dehydro-3-deoxy-D-gluconate 6-phosphotransferase (EC 2.7.1.178, 2.7.1.45), encoded by Spa2297_RS21115 and Spa2297_RS29445. KEGG R01541.
- 2-Keto-3-deoxy-6-phosphogluconate ⇌ Pyruvate + Glyceraldehyde3-phosphate in the cytosol. 2-dehydro-3-deoxy-D-gluconate-6-phosphate D-glyceraldehyde-3-phosphate-lyase (EC 4.1.2.-, 4.1.2.14), encoded by Spa2297_RS29440 and eda. KEGG R05605.
- Glyceraldehyde3-phosphate + Sedoheptulose7-phosphate ⇌ D-fructose-6-phosphate + D-Erythrose4-phosphate in the cytosol. sedoheptulose-7-phosphate:D-glyceraldehyde-3-phosphate glyceronetransferase (EC 2.2.1.2), encoded by tal and tal. KEGG R08575.
- deoxyribose-5-phosphate ⇌ Acetaldehyde + Glyceraldehyde3-phosphate in the cytosol. 2-deoxy-D-ribose-5-phosphate acetaldehyde-lyase (D-glyceraldehyde-3-phosphate-forming) (EC 4.1.2.4), encoded by deoC. KEGG R01066.
- Glyceraldehyde3-phosphate + Sedoheptulose7-phosphate ⇌ ribose-5-phosphate + D-Xylulose5-phosphate in the cytosol. Sedoheptulose-7-phosphate:D-glyceraldehyde-3-phosphate glycolaldehyde transferase (EC 2.2.1.1), encoded by (tkt and tkt and Spa2297_RS27050) or Spa2297_RS32315 or Spa2297_RS32320. KEGG R01641.
- ribose-5-phosphate ⇌ D-Ribulose5-phosphate in the cytosol. D-ribose-5-phosphate aldose-ketose-isomerase (EC 5.3.1.6), encoded by Spa2297_RS11125. KEGG R01056.
- D-Ribulose5-phosphate ⇌ D-Xylulose5-phosphate in the cytosol. D-Ribulose-5-phosphate 3-epimerase (EC 5.1.3.1), encoded by rpe. KEGG R01529.
- Phosphate + D-Xylulose5-phosphate → H2O + Glyceraldehyde3-phosphate + Acetylphosphate in the cytosol. D-Xylulose 5-phosphate D-glyceraldehyde-3-phosphate-lyase (adding phosphate; acetyl-phosphate-forming) (EC 4.1.2.22, 4.1.2.9), encoded by Spa2297_RS30580. KEGG R01621.
- ATP + D-Ribose ⇌ ADP + H+ + ribose-5-phosphate in the cytosol. ATP:D-ribose 5-phosphotransferase (EC 2.7.1.15), encoded by Spa2297_RS11615 and Spa2297_RS30905. KEGG R01051.
- ATP + ribose-5-phosphate ⇌ AMP + H+ + PRPP in the cytosol. ATP:D-ribose-5-phosphate diphosphotransferase (EC 2.7.6.1), encoded by Spa2297_RS29795 and Spa2297_RS13555. KEGG R01049.
- ADP + H+ + deoxyribose-5-phosphate ⇌ ATP + Thyminose in the cytosol. Deoxyribokinase (EC 2.7.1.15), encoded by Spa2297_RS11615 and Spa2297_RS30905. KEGG R02750.
- ATP + GLCN ⇌ ADP + H+ + 6-Phospho-D-gluconate in the cytosol. ATP:D-Gluconate 6-phosphotransferase (EC 2.7.1.12), encoded by Spa2297_RS06550. KEGG R01737.
- NADP + 6-Phospho-D-gluconate → NADPH + CO2 + D-Ribulose5-phosphate in the cytosol. 6-Phospho-D-gluconate:NADP+ 2-oxidoreductase (decarboxylating) (EC 1.1.1.351, 1.1.1.44), encoded by gndA and gnd and gnd and gndA. KEGG R01528.
- NADP + beta-D-Glucose 6-phosphate ⇌ NADPH + H+ + 6-phospho-D-glucono-1-5-lactone in the cytosol. beta-D-Glucose-6-phosphate:NADP+ 1-oxoreductase (EC 1.1.1.49), encoded by zwf and zwf. KEGG R02736.
- H2O + 6-phospho-D-glucono-1-5-lactone → H+ + 6-Phospho-D-gluconate in the cytosol. 6-Phospho-D-glucono-1,5-lactone lactonohydrolase (EC 3.1.1.31), encoded by pgl. KEGG R02035.

Genes: dgoD, Spa2297_RS10105, Spa2297_RS29440, eda, Spa2297_RS11125, Spa2297_RS11615, Spa2297_RS30905, Spa2297_RS21115, Spa2297_RS29445, rpe, pgl, tal, deoC, Spa2297_RS29795, Spa2297_RS13555, gndA, gnd, Spa2297_RS30580, tkt, Spa2297_RS27050, Spa2297_RS32315, Spa2297_RS32320, Spa2297_RS06550, zwf